# Lipid metabolism > lipid degradation

Organism: Marchantia polymorpha
Source: MapMan bin assignment (PLAZA 5.0)

Lipid metabolism > lipid degradation > triacylglycerol lipase activities (23):
- Mapoly0006s0102
- Mapoly0010s0100
- Mapoly0011s0038
- Mapoly0021s0118
- Mapoly0030s0007
- Mapoly0032s0103
- Mapoly0033s0075
- Mapoly0040s0050
- Mapoly0042s0074
- Mapoly0045s0156
- Mapoly0047s0013
- Mapoly0050s0118
- Mapoly0078s0018
- Mapoly0084s0008
- Mapoly0086s0072
- Mapoly0086s0084
- Mapoly0091s0026
- Mapoly0101s0012
- Mapoly0127s0020
- Mapoly0134s0021
- Mapoly0160s0032
- Mapoly0282s0002
- Mapoly1733s0001

Lipid metabolism > lipid degradation > phospholipase activities (22):
- Mapoly0058s0039
- Mapoly0096s0015
- Mapoly0037s0125
- Mapoly0011s0072
- Mapoly0106s0025
- Mapoly0073s0025
- Mapoly0124s0052
- Mapoly0151s0040
- Mapoly0009s0202
- Mapoly0008s0092
- Mapoly0043s0139
- Mapoly0083s0027
- Mapoly0047s0068
- Mapoly0191s0003
- Mapoly1895s0001
- Mapoly0117s0034
- Mapoly0177s0006
- Mapoly0011s0092
- Mapoly0081s0016
- Mapoly0001s0253
- Mapoly0123s0003
- Mapoly0106s0022

Lipid metabolism > lipid degradation > fatty acid degradation (23):
Mapoly0007s0119, Mapoly0013s0086, Mapoly0014s0189, Mapoly0015s0129, Mapoly0023s0108, Mapoly0027s0009, Mapoly0031s0055, Mapoly0037s0018, Mapoly0048s0081, Mapoly0055s0037, Mapoly0056s0143, Mapoly0057s0046, Mapoly0065s0040, Mapoly0073s0018, Mapoly0089s0042, Mapoly0091s0007, Mapoly0104s0006, Mapoly0111s0015, Mapoly0111s0039, Mapoly0115s0061, Mapoly0135s0031, Mapoly0154s0034, Mapoly0154s0035

Lipid metabolism > lipid degradation > glycerol metabolism (4):
- Mapoly0025s0008
- Mapoly0154s0043
- Mapoly0050s0123
- Mapoly0004s0005

Lipid metabolism > lipid degradation > sphingolipid degradation (5):
Mapoly0026s0076 Mapoly0044s0112 Mapoly0064s0066 Mapoly0120s0007 Mapoly0139s0005

Identifier: 5.7
Parent bin: Lipid metabolism
Child terms with annotated genes: Lipid metabolism > lipid degradation > triacylglycerol lipase activities (23); Lipid metabolism > lipid degradation > phospholipase activities (22); Lipid metabolism > lipid degradation > fatty acid degradation (23); Lipid metabolism > lipid degradation > glycerol metabolism (4); Lipid metabolism > lipid degradation > sphingolipid degradation (5)
